Streptomycin biosynthesis - Rugositalea oryzae
KEGG pathway rhz00521
Organism: Rugositalea oryzae (Prokaryotes > Bacteria > Alphaproteobacteria > Rugositalea)
Genes are placed on KEGG's reference pathway by orthology. The organism may not use every step.
Class: Metabolism > Biosynthesis of other secondary metabolites

Streptomycin is an aminocyclitol-aminoglycoside antibiotic produced by Streptomyces griseus. Streptomycin consists of aminocyclitol (streptidine), 6-deoxyhexose (streptose), and N-methyl-L-glucosamine moieties, which are formed by independent biosynthetic pathways. All of the moieties are derived from D-glucose. The streptidine moiety is synthesized via myo-inositol, which is then oxidized at C-1 and transaminated to give scyllo-inosamine. After phosphorylation, the compound is transamidinated by arginine. The same procedure is repeated at the C-3 position. The streptose moiety is made from D-glucose via a dTDP-glucose pathway. The exact biosynthetic route for the N-methyl-L-glucosamine moiety is unknown, though the biosynthetic gene cluster have been proposed.

dTDP-L-Rha biosynthesis, Glc-1P => dTDP-L-Rha (module M00793, complete in this genome)
(1) D-Glucose 1-phosphate => dTDP-glucose. dTTP + D-Glucose 1-phosphate <=> Diphosphate + dTDP-glucose (R02328, EC 2.7.7.24). Catalysed by glucose-1-phosphate thymidylyltransferase: RHPLAN_51820.
(2) dTDP-glucose => dTDP-4-oxo-6-deoxy-D-glucose. dTDP-glucose <=> dTDP-4-oxo-6-deoxy-D-glucose + H2O (R06513, EC 4.2.1.46). Catalysed by dTDP-glucose 4,6-dehydratase: RHPLAN_51830.
(3) dTDP-4-oxo-6-deoxy-D-glucose <=> dTDP-4-dehydro-beta-L-rhamnose (R06514, EC 5.1.3.13). Catalysed by dTDP-4-dehydrorhamnose 3,5-epimerase: RHPLAN_05210, RHPLAN_12350, RHPLAN_51810.
(4) dTDP-4-dehydro-beta-L-rhamnose => dTDP-L-rhamnose. dTDP-L-rhamnose + NADP+ <=> dTDP-4-dehydro-beta-L-rhamnose + NADPH + H+ (R02777, EC 1.1.1.133). Catalysed by dTDP-4-dehydrorhamnose reductase: RHPLAN_51800.

Further reactions
* D-Glucose 1-phosphate <=> D-Glucose 6-phosphate (R08639, EC 5.4.2.2). Catalysed by phosphomannomutase / phosphoglucomutase: RHPLAN_67310.
* 1D-myo-Inositol 3-phosphate => myo-Inositol. 1D-myo-Inositol 3-phosphate + H2O <=> myo-Inositol + Orthophosphate (R01187, EC 3.1.3.25). Catalysed by myo-inositol-1(or 4)-monophosphatase: RHPLAN_15140, RHPLAN_18340.

Compounds on the reference map, across all species
D-Glucose; D-Glucose 6-phosphate; D-Glucose 1-phosphate; myo-Inositol; Streptomycin; dTDP-4-dehydro-beta-L-rhamnose; 2,4,6/3,5-Pentahydroxycyclohexanone; dTDP-glucose; Streptidine 6-phosphate; Streptomycin 6-phosphate; 1-Amino-1-deoxy-scyllo-inositol; Dihydrostreptomycin 6-phosphate; 1-Amino-1-deoxy-scyllo-inositol 4-phosphate; 1-Guanidino-1-deoxy-scyllo-inositol 4-phosphate; 1D-1-Guanidino-3-amino-1,3-dideoxy-scyllo-inositol; dTDP-L-rhamnose; dTDP-L-dihydrostreptose; 1D-myo-Inositol 3-phosphate; 1-Guanidino-1-deoxy-scyllo-inositol; 1D-1-Guanidino-1-deoxy-3-dehydro-scyllo-inositol; O-(1->4)-alpha-L-Dihydrostreptosyl-streptidine 6-phosphate; NDP-N-methyl-L-glucosamine; N1-Amidinostreptamine 6-phosphate; dTDP-4-oxo-6-deoxy-D-glucose

Modules complete in this genome
* dTDP-L-Rha biosynthesis, Glc-1P => dTDP-L-Rha (M00793)

Related pathways
* Polyketide sugar unit biosynthesis
